EMBL GEMs Lentibacter algarum DSM 24677: Citric Acid Cycle
Organism: Lentibacter algarum DSM 24677
10 reactions and 10 genes.
The model file names no subsystems; reactions are grouped by the subsystem or pathway that their identifiers have in BiGG, VMH, KEGG or MetaCyc, so a group may be only a fragment of its pathway.

- CoA + S Succinyldihydrolipoamide -> Succinyl-CoA + Dihydrolipoamide in the cytosol. Oxoglutarate dehydrogenase (dihydrolipoamide S-succinyltransferase) (EC 2.3.1.61), encoded by WP_089887746.1.
- ATP + CoA + Succinate <-> ADP + Phosphate + Succinyl-CoA in the cytosol. Succinyl-CoA synthetase (ADP-forming) (EC 6.2.1.5), encoded by sucD and sucC.
- Fumarate + H2O <-> L-Malate in the cytosol. Fumarase (EC 4.2.1.2), encoded by fumC.
- L-Malate + NAD+ <-> H+ + NADH + Oxaloacetate in the cytosol. Malate dehydrogenase (EC 1.1.1.37), encoded by mdh.
- Acetyl-CoA + H2O + Oxaloacetate -> Citrate + CoA + H+ in the cytosol. Citrate synthase (EC 2.3.3.3), encoded by DSM117340_RS00085 or DSM117340_RS06725.
- Citrate <-> Isocitrate in the cytosol. Aconitase (EC 4.2.1.3), encoded by DSM117340_RS07325.
- Cis-Aconitate + H2O <-> Isocitrate in the cytosol. Aconitase (half-reaction B, Isocitrate hydro-lyase) (EC 4.2.1.3), encoded by DSM117340_RS07325.
- Isocitrate + NADP+ <-> 2-Oxoglutarate + CO2 + NADPH in the cytosol. Isocitrate dehydrogenase (NADP) (EC 1.1.1.42), encoded by DSM117340_RS07060.
- Citrate <-> Cis-Aconitate + H2O in the cytosol. Aconitase (half-reaction A, Citrate hydro-lyase) (EC 4.2.1.3), encoded by DSM117340_RS07325.
- FADH2 + Fumarate -> FAD + Succinate in the cytosol. Succinate dehydrogenase (EC 1.3.5.1), encoded by WP_089894172.1.

Genes: DSM117340_RS07325, WP_089887746.1, DSM117340_RS00085, DSM117340_RS06725, fumC, DSM117340_RS07060, mdh, WP_089894172.1, sucD, sucC